One subsystem of Metarhizium_robertsii_ARSEF_23_GCF_000187425.2-O--146.28500620205529 (zoey-rw/soil_microbe_GEMs), a genome-scale metabolic model of Metarhizium robertsii ARSEF 23: 5 reactions and 5 genes.
The model file names no subsystems; reactions are grouped by the subsystem or pathway that their identifiers have in BiGG, VMH, KEGG or MetaCyc, so a group may be only a fragment of its pathway.

1. L-Rhamnonate hydro-lyase (4.2.1.90)
   L-rhamnonate → H2O + 2-dehydro-3-deoxy-L-rhamnonate  (cytosol)
   Genes: XP_007824444.1
   KEGG R03774

2. 2-dehydro-3-deoxy-L-rhamnonate (S)-lactaldehyde lyase (pyruvate-forming) (4.1.2.53)
   2-dehydro-3-deoxy-L-rhamnonate ⇌ (S)-lactaldehyde + pyruvate  (cytosol)
   Genes: XP_007819315.1
   KEGG R02261

3. D-mannose-6-phosphate aldose-ketose-isomerase (5.3.1.8)
   beta-D-fructofuranose 6-phosphate(2-) ⇌ alpha-D-mannose 6-phosphate(2-)  (cytosol)
   Genes: XP_007824231.1
   KEGG R01819

4. D-mannose 6-phosphate 1.6-phosphomutase (5.4.2.8)
   alpha-D-mannose 6-phosphate(2-) ⇌ alpha-D-mannose 1-phosphate(2-)  (cytosol)
   Genes: XP_007821875.1
   KEGG R01818

5. GTP:D-mannose-1-phosphate guanylyltransferase (2.7.7.13)
   GTP(4-) + H+ + alpha-D-mannose 1-phosphate(2-) → GDP-alpha-D-mannose(2-) + diphosphate(3-)  (cytosol)
   Genes: XP_007825340.1
   KEGG R00885

Subsystem: Fructose and mannose metabolism